MapMan bin: Protein translocation > chloroplast > outer envelope TOC translocation system > regulatory kinase (KOG1)
Species: Quercus lobata
Database: MapMan bin assignment (PLAZA 5.0)
Identifier: 23.1.2.6
Parent bin: Protein translocation > chloroplast > outer envelope TOC translocation system

Genes assigned to this bin (3):
- LOC115974932 (Protein kinase superfamily protein)
- QL03p020405
- QL05p030840
